Regulon: Cagra.2175s0026 targets
Species: Capsella grandiflora
Database: PlantRegMap
Method: promoter scan with the factor's binding motif, no further support

Genes with the motif in their promoter (98):
Cagra.2692s0022, Cagra.9501s0008, Cagra.14813s0002, Cagra.12117s0005, Cagra.6263s0002, Cagra.3166s0034, Cagra.1850s0013, Cagra.0834s0056, Cagra.1372s0030, Cagra.1264s0009, Cagra.0596s0028, Cagra.0301s0043, Cagra.2826s0012, Cagra.0342s0052, Cagra.2761s0007, Cagra.0454s0013, Cagra.0380s0045, Cagra.1246s0002, Cagra.2261s0016, Cagra.2097s0009, Cagra.3474s0012, Cagra.2381s0012, Cagra.0410s0012, Cagra.2460s0002, Cagra.0666s0003,
Cagra.0534s0044, Cagra.0578s0004, Cagra.0751s0032, Cagra.1194s0036, Cagra.0255s0043, Cagra.0751s0023, Cagra.2179s0040, Cagra.1504s0036, Cagra.0301s0082, Cagra.1317s0076, Cagra.10304s0020, Cagra.0404s0013, Cagra.2098s0055, Cagra.19320s0002, Cagra.4610s0005, Cagra.1671s0091, Cagra.2675s0008, Cagra.10917s0001, Cagra.16741s0001, Cagra.12385s0007, Cagra.2515s0031, Cagra.2507s0001, Cagra.0334s0019, Cagra.0909s0002, Cagra.3285s0003,
Cagra.18121s0002, Cagra.21198s0001, Cagra.1934s0004, Cagra.0342s0044, Cagra.3264s0012, Cagra.2129s0015, Cagra.15036s0052, Cagra.1671s0304, Cagra.2629s0006, Cagra.0410s0009, Cagra.7717s0002, Cagra.6757s0008, Cagra.23157s0002, Cagra.0888s0010, Cagra.2117s0008, Cagra.5641s0010, Cagra.8563s0001, Cagra.6420s0004, Cagra.3501s0100, Cagra.2104s0018, Cagra.8153s0005, Cagra.8111s0002, Cagra.1696s0043, Cagra.10510s0002, Cagra.0086s0017,
Cagra.4091s0009, Cagra.6160s0025, Cagra.4222s0006, Cagra.1671s0092, Cagra.8284s0003, Cagra.2374s0016, Cagra.1189s0045, Cagra.0701s0020, Cagra.7790s0001, Cagra.16426s0001, Cagra.0239s0004, Cagra.1642s0051, Cagra.6008s0003, Cagra.0686s0035, Cagra.1189s0030, Cagra.2350s0088, Cagra.0418s0009, Cagra.1696s0042, Cagra.0568s0041, Cagra.0534s0031, Cagra.3166s0062, Cagra.2151s0006, Cagra.21749s0001
